Polypeptide chain elongation in Actinomyces johnsonii F0542

Class: Protein biosynthesis. Proteins placed by automatic annotation (unreviewed entries).

Other members. Genes: efp (HMPREF1979_00356, U1S4G6)
